# Selenocompound metabolism - Arcobacter suis
KEGG pathway asui00450
Organism: Arcobacter suis (Prokaryotes > Bacteria > Campylobacterota > Arcobacter)
Genes are placed on KEGG's reference pathway by orthology. The organism may not use every step.
Class: Metabolism > Metabolism of other amino acids

[Reactions]
  L-Selenocysteine => L-Alanine + Hydrogen selenide. L-Selenocysteine + Reduced acceptor <=> Hydrogen selenide + L-Alanine + Acceptor (R03599, EC 4.4.1.16). Catalysed by cysteine desulfurase / selenocysteine lyase: sufS (ASUIS_0708).
  Hydrogen selenide => Selenophosphoric acid. ATP + Hydrogen selenide + H2O <=> AMP + Selenophosphoric acid + Orthophosphate (R03595, EC 2.7.9.3). Catalysed by selenide, water dikinase: selD (ASUIS_0972).
  L-Seryl-tRNA(Sec) + Selenophosphoric acid => L-Selenocysteinyl-tRNA(Sec). L-Seryl-tRNA(Sec) + Selenophosphoric acid <=> L-Selenocysteinyl-tRNA(Sec) + Orthophosphate (R08219, EC 2.9.1.1). Catalysed by L-seryl-tRNA(Ser) seleniumtransferase: selA (ASUIS_0969).
  Selenate => Adenylyl selenate. ATP + Selenate <=> Diphosphate + Adenylyl selenate (R04929, EC 2.7.7.4). Catalysed by sulfate adenylyltransferase subunit 1: cysN (ASUIS_2602); sulfate adenylyltransferase subunit 2: cysD (ASUIS_2601).
  L-Selenocysteine => L-Selenocystathionine. O-Phosphorylhomoserine + L-Selenocysteine <=> L-Selenocystathionine + Orthophosphate (R04944, EC 2.5.1.48). Catalysed by cystathionine gamma-synthase: ASUIS_1940.
  L-Selenocystathionine => Selenohomocysteine. L-Selenocystathionine + H2O <=> Selenohomocysteine + Ammonia + Pyruvate (R04941, EC 4.4.1.13). Catalysed by cysteine-S-conjugate beta-lyase: metC (ASUIS_1939); cysteine-S-conjugate beta-lyase: ASUIS_0404.
  Selenohomocysteine => L-Selenomethionine. Selenohomocysteine + 5-Methyltetrahydropteroyltri-L-glutamate <=> L-Selenomethionine + Tetrahydropteroyltri-L-glutamate (R09365, EC 2.1.1.13, 2.1.1.14). Catalysed by 5-methyltetrahydrofolate--homocysteine methyltransferase: metH (ASUIS_0159); 5-methyltetrahydropteroyltriglutamate--homocysteine methyltransferase: metE (ASUIS_2292).
  L-Selenomethionine => Selenomethionyl-tRNA(Met). ATP + L-Selenomethionine + tRNA(Met) <=> AMP + Diphosphate + Selenomethionyl-tRNA(Met) (R04773, EC 6.1.1.10). Catalysed by methionyl-tRNA synthetase: metS (ASUIS_1321).
  L-Selenocysteine => L-Selenocystathionine. O-Succinyl-L-homoserine + L-Selenocysteine <=> L-Selenocystathionine + Succinate (R04946, EC 2.5.1.48). Catalysed by cystathionine gamma-synthase: ASUIS_1940.
  Selenite => Hydrogen selenide. Hydrogen selenide + 3 NADP+ + 3 H2O <=> Selenite + 3 NADPH + 5 H+ (R03596, EC 1.8.1.9). Catalysed by thioredoxin reductase (NADPH): trxB (ASUIS_2354).
  Methylselenic acid => Methaneselenol. 2 NADPH + 2 H+ + Methylselenic acid <=> 2 NADP+ + 2 H2O + Methaneselenol (R09372, EC 1.8.1.9). Catalysed by thioredoxin reductase (NADPH): trxB.
